Organism: Takifugu bimaculatus. Proteins placed by automatic annotation (unreviewed entries).

Sub-pathway: pyruvate from L-alanine
Step 1 of 1: alanine transaminase (EC 2.6.1.2). Genes: fugu_002782 (A0A4Z2BDY3), fugu_015863 (A0A4Z2BW40), fugu_014750 (A0A4Z2C2C6), fugu_014464 (A0A4Z2C2G7)
  L-alanine + 2-oxoglutarate = pyruvate + L-glutamate [RHEA:19453]

Pathway: L-alanine degradation via transaminase pathway (amino-acid degradation) in Takifugu bimaculatus.
